Organism: Glycine soja
Source: PlantRegMap
Method: promoter motif matches that lie in conserved elements or pass the FunTFBS conservation filter

Targets with a functional binding site (FunTFBS) (47):
glysoja_001145, glysoja_001311, glysoja_002452, glysoja_002460, glysoja_002589, glysoja_004212, glysoja_004534, glysoja_004725, glysoja_004888, glysoja_008600, glysoja_011053, glysoja_013681, glysoja_014327, glysoja_016179, glysoja_016337, glysoja_016510, glysoja_016518, glysoja_016529, glysoja_017335, glysoja_017388, glysoja_017938, glysoja_018954, glysoja_019313, glysoja_019878, glysoja_020742,
glysoja_021896, glysoja_022633, glysoja_023490, glysoja_026257, glysoja_026494, glysoja_027690, glysoja_028722, glysoja_030818, glysoja_030829, glysoja_030920, glysoja_033911, glysoja_036910, glysoja_037103, glysoja_038351, glysoja_039928, glysoja_043125, glysoja_043443, glysoja_044531, glysoja_044750, glysoja_045497, glysoja_047399, glysoja_047649

Targets with a motif in a conserved element (188):
glysoja_000291 glysoja_010632 glysoja_040463 glysoja_010292 glysoja_012145 glysoja_040279 glysoja_031965 glysoja_029207 glysoja_003522 glysoja_016334 glysoja_008282 glysoja_043122 glysoja_007537 glysoja_039470 glysoja_040047 glysoja_032040 glysoja_038687 glysoja_028883 glysoja_047786 glysoja_016779 glysoja_044065 glysoja_018390 glysoja_044287 glysoja_011590 glysoja_044064
glysoja_011237 glysoja_015352 glysoja_026863 glysoja_007978 glysoja_010633 glysoja_010069 glysoja_028886 glysoja_006880 glysoja_009559 glysoja_036160 glysoja_021931 glysoja_009010 glysoja_033379 glysoja_033944 glysoja_004708 glysoja_025321 glysoja_019536 glysoja_017285 glysoja_038014 glysoja_017555 glysoja_012036 glysoja_014081 glysoja_017218 glysoja_044277 glysoja_014984
glysoja_029087 glysoja_002385 glysoja_029654 glysoja_044628 glysoja_005059 glysoja_016847 glysoja_044395 glysoja_017567 glysoja_046142 glysoja_020523 glysoja_037558 glysoja_017616 glysoja_038456 glysoja_032752 glysoja_009560 glysoja_042593 glysoja_002525 glysoja_002144 glysoja_003002 glysoja_038684 glysoja_010291 glysoja_019371 glysoja_010990 glysoja_040316 glysoja_030268
glysoja_035954 glysoja_041282 glysoja_048047 glysoja_016113 glysoja_032027 glysoja_038520 glysoja_004371 glysoja_031853 glysoja_025366 glysoja_017162 glysoja_032122 glysoja_011633 glysoja_043076 glysoja_041603 glysoja_039723 glysoja_003119 glysoja_014139 glysoja_038334 glysoja_022286 glysoja_040273 glysoja_044707 glysoja_001226 glysoja_002897 glysoja_024984 glysoja_039292
glysoja_022614 glysoja_005998 glysoja_049054 glysoja_016175 glysoja_041957 glysoja_034123 glysoja_010226 glysoja_031231 glysoja_025987 glysoja_042473 glysoja_048404 glysoja_026538 glysoja_025703 glysoja_012593 glysoja_012552 glysoja_044857 glysoja_017652 glysoja_047900 glysoja_045828 glysoja_037611 glysoja_024530 glysoja_007391 glysoja_006898 glysoja_036143 glysoja_027101
glysoja_004837 glysoja_028057 glysoja_012630 glysoja_015774 glysoja_009848 glysoja_003174 glysoja_010837 glysoja_045868 glysoja_025506 glysoja_026991 glysoja_044694 glysoja_038182 glysoja_039794 glysoja_031430 glysoja_007258 glysoja_018833 glysoja_001893 glysoja_049141 glysoja_023903 glysoja_002166 glysoja_049424 glysoja_014511 glysoja_001361 glysoja_031383 glysoja_046010
glysoja_000770 glysoja_007529 glysoja_032976 glysoja_017050 glysoja_023266 glysoja_017541 glysoja_004879 glysoja_050065 glysoja_044384 glysoja_028548 glysoja_021081 glysoja_021693 glysoja_018224 glysoja_013568 glysoja_026307 glysoja_027692 glysoja_019876 glysoja_008878 glysoja_019342 glysoja_024670 glysoja_020441 glysoja_034216 glysoja_027282 glysoja_042889 glysoja_015384
glysoja_001186 glysoja_001131 glysoja_025951 glysoja_002085 glysoja_007246 glysoja_016808 glysoja_014834 glysoja_003655 glysoja_026151 glysoja_035130 glysoja_026194 glysoja_004788 glysoja_027718

Regulon: glysoja_024088 targets
